# Cyanoamino acid metabolism - Pyrobaculum ferrireducens
KEGG pathway pyr00460
Organism: Pyrobaculum ferrireducens (Prokaryotes > Archaea > Thermoproteota > Pyrobaculum)
Derived from the reference map by orthology, which does not show that the pathway is active here.
Class: Metabolism > Metabolism of other amino acids

Reactions
  Formamide => Ammonia. Formamide + H2O <=> Formate + Ammonia (R00524, EC 3.5.1.49). Catalysed by formamidase: P186_1386.
  L-Asparagine => L-Aspartate. L-Asparagine + H2O <=> L-Aspartate + Ammonia (R00485, EC 3.5.1.1). Catalysed by L-asparaginase / beta-aspartyl-peptidase: P186_0491.
  3-Cyano-L-alanine => gamma-Glutamyl-beta-cyanoalanine. 3-Cyano-L-alanine + L-Glutamate <=> gamma-Glutamyl-beta-cyanoalanine + H2O (R03970, EC 2.3.2.2). Catalysed by gamma-glutamyltranspeptidase / glutathione hydrolase: P186_1258.
  3-Aminopropiononitrile => gamma-Glutamyl-beta-aminopropiononitrile. 3-Aminopropiononitrile + L-Glutamate <=> gamma-Glutamyl-beta-aminopropiononitrile + H2O (R03971, EC 2.3.2.2). Catalysed by gamma-glutamyltranspeptidase / glutathione hydrolase: P186_1258.
  Dhurrin => (S)-4-Hydroxymandelonitrile. Dhurrin + H2O <=> (S)-4-Hydroxymandelonitrile + beta-D-Glucose (R10035, EC 3.2.1.21). Catalysed by beta-glucosidase: P186_0066.
  Glycine <=> L-Serine. 5,10-Methylenetetrahydrofolate + Glycine + H2O <=> Tetrahydrofolate + L-Serine (R00945, EC 2.1.2.1). Catalysed by glycine hydroxymethyltransferase: P186_2275.
  Prunasin => Mandelonitrile. Prunasin + H2O <=> Mandelonitrile + D-Glucose (R02558, EC 3.2.1.21). Catalysed by beta-glucosidase: P186_0066.
  Amygdalin => Prunasin. Prunasin + D-Glucose <=> Amygdalin + H2O (R02985, EC 3.2.1.21). Catalysed by beta-glucosidase: P186_0066.
  Lotaustralin => (2R)-2-Hydroxy-2-methylbutanenitrile. Lotaustralin + H2O <=> (2R)-2-Hydroxy-2-methylbutanenitrile + beta-D-Glucose (R10039, EC 3.2.1.21). Catalysed by beta-glucosidase: P186_0066.
  Linamarin => Acetone cyanohydrin. Linamarin + H2O <=> Acetone cyanohydrin + beta-D-Glucose (R10040, EC 3.2.1.21). Catalysed by beta-glucosidase: P186_0066.
